Glyoxylate and dicarboxylate metabolism - Deinococcus radiophilus
KEGG pathway drd00630
Organism: Deinococcus radiophilus (Prokaryotes > Bacteria > Deinococcota > Deinococcus)
Projected from a reference pathway through KEGG orthologs, so not all of it need apply to this organism.
Class: Metabolism > Carbohydrate metabolism

Glyoxylate cycle (module M00012, partly present)
1) Acetyl-CoA + Oxaloacetate <=> Citrate. Citrate + CoA <=> Acetyl-CoA + H2O + Oxaloacetate (R00351, EC 2.3.3.1, 2.3.3.5). Catalysed by citrate synthase: LMT64_00580.
2) Citrate <=> cis-Aconitate. Citrate <=> cis-Aconitate + H2O (R01325, EC 4.2.1.3). Catalysed by aconitate hydratase: acnA (LMT64_05310).
3) cis-Aconitate <=> Isocitrate. Isocitrate <=> cis-Aconitate + H2O (R01900, EC 4.2.1.3). Catalysed by aconitate hydratase: acnA.
4) Isocitrate => Glyoxylate. Reaction R00479. No gene is listed for this step.
5) Acetyl-CoA + Glyoxylate => (S)-Malate. Reaction R00472 or R00473 then R10612. No gene is listed for this step.
6) (S)-Malate <=> Oxaloacetate. (S)-Malate + NAD+ <=> Oxaloacetate + NADH + H+ (R00342, EC 1.1.1.37). Catalysed by malate dehydrogenase: LMT64_09090.

Propanoyl-CoA metabolism, propanoyl-CoA => succinyl-CoA (module M00741, partly present)
1) Propanoyl-CoA => (S)-Methylmalonyl-CoA. Reaction R01859. No gene is listed for this step.
2) (S)-Methylmalonyl-CoA => (R)-Methylmalonyl-CoA. (R)-Methylmalonyl-CoA <=> (S)-Methylmalonyl-CoA (R02765, EC 5.1.99.1). Catalysed by methylmalonyl-CoA/ethylmalonyl-CoA epimerase: LMT64_02375.
3) (R)-Methylmalonyl-CoA <=> Succinyl-CoA (R00833, EC 5.4.99.2). Catalysed by methylmalonyl-CoA mutase: scpA (LMT64_09795).

Further reactions
* Acetyl-CoA => Acetoacetyl-CoA. 2 Acetyl-CoA <=> CoA + Acetoacetyl-CoA (R00238, EC 2.3.1.9). Catalysed by acetyl-CoA C-acetyltransferase: LMT64_02780.
* (2S)-Ethylmalonyl-CoA <=> (2R)-Ethylmalonyl-CoA (R09979, EC 5.1.99.1). Catalysed by methylmalonyl-CoA/ethylmalonyl-CoA epimerase: LMT64_02375.
* Glycolate + Oxygen <=> Glyoxylate + Hydrogen peroxide (R00475, EC 1.1.3.15). Catalysed by glycolate dehydrogenase FAD-linked subunit: LMT64_11820; glycolate dehydrogenase iron-sulfur subunit: glcF (LMT64_11815).
* Hydrogen peroxide => Oxygen. 2 Hydrogen peroxide <=> Oxygen + 2 H2O (R00009, EC 1.11.1.6). Catalysed by catalase: katA (LMT64_11790), LMT64_11955.
* Glyoxylate + L-Glutamate => 2-Oxoglutarate + Glycine. Glycine + 2-Oxoglutarate <=> Glyoxylate + L-Glutamate (R00372, EC 2.6.1.-). Catalysed by 2-aminoadipate transaminase: LMT64_06355.
* Glyoxylate => Glycine. L-Alanine + Glyoxylate <=> Pyruvate + Glycine (R00369, EC 2.6.1.-). Catalysed by 2-aminoadipate transaminase: LMT64_06355.
* Glycine => L-Serine. 5,10-Methylenetetrahydrofolate + Glycine + H2O <=> Tetrahydrofolate + L-Serine (R00945, EC 2.1.2.1). Catalysed by glycine hydroxymethyltransferase: LMT64_06440.
* Glycine => Ammonia. Glycine + Tetrahydrofolate + NAD+ <=> 5,10-Methylenetetrahydrofolate + Ammonia + CO2 + NADH + H+ (R01221, EC 1.4.1.27). Catalysed by glycine cleavage system P protein (glycine dehydrogenase): gcvP (LMT64_10080); dihydrolipoyl dehydrogenase: lpdA (LMT64_09580), lpdA (LMT64_12000); glycine cleavage system T protein (aminomethyltransferase): gcvT (LMT64_10065); glycine cleavage system H protein: gcvH (LMT64_10070).
* Formate <=> CO2. Formate + NAD+ <=> H+ + CO2 + NADH (R00519, EC 1.17.1.9). Catalysed by formate dehydrogenase major subunit: fdhF (LMT64_10960).
* Glycolate => Glyoxylate. Glycolate + Acceptor <=> Glyoxylate + Reduced acceptor (R00476, EC 1.1.99.14). Catalysed by glycolate dehydrogenase FAD-linked subunit: LMT64_11820; glycolate dehydrogenase iron-sulfur subunit: glcF.
* L-Glutamate => L-Glutamine. ATP + L-Glutamate + Ammonia <=> ADP + Orthophosphate + L-Glutamine (R00253, EC 6.3.1.2). Catalysed by glutamine synthetase: LMT64_03865.
* D-Glycerate => 2-Phospho-D-glycerate. D-Glycerate + ATP <=> 2-Phospho-D-glycerate + ADP (R08572, EC 2.7.1.165). Catalysed by glycerate 2-kinase: LMT64_08115.
* Acetate => Acetyl-CoA. ATP + Acetate + CoA <=> AMP + Diphosphate + Acetyl-CoA (R00235, EC 6.2.1.1). Catalysed by acetyl-CoA synthetase: acs (LMT64_02025), LMT64_02425, LMT64_06260.
* N-Formylderivatives => Formate. L-Formylkynurenine + H2O <=> Formate + L-Kynurenine (R01959, EC 3.5.1.9). Catalysed by arylformamidase: LMT64_12215.

Compounds on the reference map, across all species
Oxygen; CO2; Ammonia; Pyruvate; Acetyl-CoA; L-Glutamate; 2-Oxoglutarate; Hydrogen peroxide; Acetate; Oxaloacetate; Glycine; Succinate; Glyoxylate; Formate; L-Glutamine; L-Serine; Succinyl-CoA; Propanoyl-CoA; Glycerone phosphate; Butanoyl-CoA; (S)-Malate; Citrate; Glycolate; Hydroxypyruvate; 3-Phospho-D-glycerate; Oxalate; D-Glycerate; Glycolaldehyde; Isocitrate; Oxalyl-CoA; Acetoacetyl-CoA; cis-Aconitate; meso-Tartaric acid; 2-Phospho-D-glycerate; (S)-Methylmalonyl-CoA; Formyl-CoA; Crotonoyl-CoA; Pentanoyl-CoA; (R,R)-Tartaric acid; Dihydroxyfumarate; 2-Phosphoglycolate; 4-Hydroxy-2-oxoglutarate; 2-Hydroxy-3-oxopropanoate; D-Ribulose 1,5-bisphosphate; (R)-Methylmalonyl-CoA; Ethylene glycol; Mesaconate; 3-Ethylmalate; 3-Oxalomalate; 3-Propylmalate; Formyl phosphate; 2-Hydroxy-3-oxoadipate; 2-Hydroxy-3-oxosuccinate; trans-2,3-Epoxysuccinate; (R)-3-Hydroxybutanoyl-CoA; L-threo-3-Methylaspartate; L-Malyl-CoA; L-erythro-3-Methylmalyl-CoA; 2-Methylfumaryl-CoA; N-Formylderivatives; (2S)-Ethylmalonyl-CoA; (2S)-Methylsuccinyl-CoA; (2R)-Ethylmalonyl-CoA; D-Ribulose 1-phosphate

Modules complete in this genome
* Glycine cleavage system (M00621)

Related pathways
* Glycolysis / Gluconeogenesis; Citrate cycle (TCA cycle); Pentose phosphate pathway; Ascorbate and aldarate metabolism; Fatty acid degradation; Purine metabolism; Alanine, aspartate and glutamate metabolism; Glycine, serine and threonine metabolism; Pyruvate metabolism; Carbon fixation by Calvin cycle; Vitamin B6 metabolism; Nitrogen metabolism
